L-phenylalanine biosynthesis in Desulfonatronospira thiodismutans ASO3-1

Class: Amino-acid biosynthesis. Proteins placed by automatic annotation (unreviewed entries).

Sub-pathway: phenylpyruvate from prephenate
Step 1 of 1: prephenate dehydratase (EC 4.2.1.51); chorismate mutase (EC 5.4.99.5). Genes: Dthio_PD2772 (D6SKZ6)
  prephenate + H(+) = 3-phenylpyruvate + CO2 + H2O [RHEA:21648]
  chorismate = prephenate [RHEA:13897]
